A KEGG organism pathway
Organism: Pseudomonas vanderleydeniana (Prokaryotes > Bacteria > other Gammaproteobacteria > Pseudomonas)
The steps and any description are KEGG's general ones. This genome's genes are matched to them by orthology.

[Reaction sequence 1]
(1) L-Methionine => S-Adenosyl-L-methionine. Orthophosphate + Diphosphate + S-Adenosyl-L-methionine <=> ATP + L-Methionine + H2O (R00177, EC 2.5.1.6). Catalysed by S-adenosylmethionine synthetase: metK (HU752_030475).
(2) S-Adenosyl-L-methionine => S-Adenosyl-L-homocysteine. S-Adenosyl-L-methionine + DNA cytosine <=> S-Adenosyl-L-homocysteine + 5-Methylcytosine in DNA (R04858, EC 2.1.1.37). Catalysed by DNA (cytosine-5)-methyltransferase 1: HU752_011300, HU752_021040.
(3) S-Adenosyl-L-homocysteine => L-Homocysteine. S-Adenosyl-L-homocysteine + H2O <=> Adenosine + L-Homocysteine (R00192, EC 3.13.2.1). Catalysed by adenosylhomocysteinase: ahcY (HU752_030520).
(4) L-Serine + L-Homocysteine => L-Cystathionine. L-Serine + L-Homocysteine <=> L-Cystathionine + H2O (R01290, EC 4.2.1.22). Catalysed by cystathionine beta-synthase: HU752_015960.

[Reaction sequence 2]
(1) Choline => Betaine aldehyde. Choline + Acceptor <=> Betaine aldehyde + Reduced acceptor (R01025, EC 1.1.99.1). Catalysed by choline dehydrogenase: HU752_013665, betA (HU752_030360).
(2) Betaine aldehyde => Betaine. Betaine aldehyde + NAD+ + H2O <=> Betaine + NADH + 2 H+ (R02565, EC 1.2.1.8). Catalysed by betaine-aldehyde dehydrogenase: HU752_007875, HU752_022235, betB (HU752_030355). Alternatively: Betaine aldehyde + NADP+ + H2O <=> Betaine + NADPH + 2 H+ (R02566, EC 1.2.1.8). Catalysed by betaine-aldehyde dehydrogenase: HU752_007875, HU752_022235, betB.

[Reaction sequence 3 (genes listed for only part of it)]
(1) Tetrahydrofolate <=> 5,10-Methylenetetrahydrofolate. 5,10-Methylenetetrahydrofolate + Glycine + H2O <=> Tetrahydrofolate + L-Serine (R00945, EC 2.1.2.1). Catalysed by glycine hydroxymethyltransferase: HU752_005070, HU752_030105.
(2) 5,10-Methylenetetrahydrofolate <=> 5,10-Methenyltetrahydrofolate. 5,10-Methylenetetrahydrofolate + NADP+ <=> 5,10-Methenyltetrahydrofolate + NADPH (R01220, EC 1.5.1.5). Catalysed by methylenetetrahydrofolate dehydrogenase (NADP+) / methenyltetrahydrofolate cyclohydrolase: folD (HU752_010385), folD (HU752_013930), folD (HU752_021870).
(3) 5,10-Methenyltetrahydrofolate <=> 10-Formyltetrahydrofolate. 5,10-Methenyltetrahydrofolate + H2O <=> 10-Formyltetrahydrofolate + H+ (R01655, EC 3.5.4.9). Catalysed by methylenetetrahydrofolate dehydrogenase (NADP+) / methenyltetrahydrofolate cyclohydrolase: folD.
(4) 10-Formyltetrahydrofolate <=> Tetrahydrofolate. Reaction R00943. No gene is listed for this step.

[Further reactions]
- L-Cystathionine => L-Cysteine. L-Cystathionine + H2O <=> L-Cysteine + Ammonia + 2-Oxobutanoate (R01001, EC 4.4.1.1). Catalysed by cystathionine gamma-lyase: HU752_015955.
- 5-Methyltetrahydrofolate <=> Tetrahydrofolate. 5-Methyltetrahydrofolate + L-Homocysteine <=> Tetrahydrofolate + L-Methionine (R00946, EC 2.1.1.13). Catalysed by 5-methyltetrahydrofolate--homocysteine methyltransferase: metH (HU752_017150).
- Tetrahydrofolate <=> 5,10-Methylenetetrahydrofolate. [Protein]-S8-aminomethyldihydrolipoyllysine + Tetrahydrofolate <=> Dihydrolipoylprotein + 5,10-Methylenetetrahydrofolate + Ammonia (R04125, EC 2.1.2.10). Catalysed by glycine cleavage system T protein (aminomethyltransferase): gcvT (HU752_007240), gcvT (HU752_031210).
- 5,10-Methylenetetrahydrofolate <=> Dihydrofolate. dUMP + 5,10-Methylenetetrahydrofolate <=> Dihydrofolate + dTMP (R02101, EC 2.1.1.45). Catalysed by thymidylate synthase: HU752_030960.
- Dihydrofolate <=> Tetrahydrofolate. Tetrahydrofolate + NAD+ <=> Dihydrofolate + NADH + H+ (R00936, EC 1.5.1.3). Catalysed by dihydrofolate reductase: HU752_030905; dihydromonapterin reductase / dihydrofolate reductase: folM (HU752_027750).
- Dihydrofolate <=> Tetrahydrofolate. Tetrahydrofolate + NADP+ <=> Dihydrofolate + NADPH + H+ (R00939, EC 1.5.1.3). Catalysed by dihydrofolate reductase: HU752_030905; dihydromonapterin reductase / dihydrofolate reductase: folM.
- 5,10-Methylenetetrahydrofolate => 5-Methyltetrahydrofolate. 5-Methyltetrahydrofolate + NAD+ <=> 5,10-Methylenetetrahydrofolate + NADH + H+ (R07168, EC 1.5.1.54). Catalysed by methylenetetrahydrofolate reductase (NADH): HU752_015225, metF (HU752_030525).
- 5,10-Methenyltetrahydrofolate => Folinic acid. Folinic acid <=> 5,10-Methenyltetrahydrofolate + H2O (R02300, EC 2.1.2.10). Catalysed by glycine cleavage system T protein (aminomethyltransferase): gcvT.
- Folinic acid => 5,10-Methenyltetrahydrofolate. ATP + Folinic acid + H+ <=> ADP + Orthophosphate + 5,10-Methenyltetrahydrofolate (R02301, EC 6.3.3.2). Catalysed by 5-formyltetrahydrofolate cyclo-ligase: HU752_031260.
- 5,10-Methenyltetrahydrofolate => Tetrahydrofolate. 5'-Phosphoribosylglycinamide + 5,10-Methenyltetrahydrofolate + H2O <=> 5'-Phosphoribosyl-N-formylglycinamide + Tetrahydrofolate (R04326, EC 2.1.2.2). Catalysed by phosphoribosylglycinamide formyltransferase 1: purN (HU752_025725).
- 10-Formyltetrahydrofolate => Tetrahydrofolate. 10-Formyltetrahydrofolate + H2O <=> Formate + Tetrahydrofolate (R00944, EC 3.5.1.10). Catalysed by formyltetrahydrofolate deformylase: purU (HU752_008165), purU (HU752_021865), purU (HU752_030080).
- 10-Formyltetrahydrofolate <=> Tetrahydrofolate. 10-Formyltetrahydrofolate + 5'-Phosphoribosylglycinamide <=> Tetrahydrofolate + 5'-Phosphoribosyl-N-formylglycinamide (R04325, EC 2.1.2.2). Catalysed by phosphoribosylglycinamide formyltransferase 1: purN.
- 10-Formyltetrahydrofolate <=> Tetrahydrofolate. 10-Formyltetrahydrofolate + 1-(5'-Phosphoribosyl)-5-amino-4-imidazolecarboxamide <=> Tetrahydrofolate + 1-(5'-Phosphoribosyl)-5-formamido-4-imidazolecarboxamide (R04560, EC 2.1.2.3). Catalysed by phosphoribosylaminoimidazolecarboxamide formyltransferase / IMP cyclohydrolase: purH (HU752_004025).
- Folate => Tetrahydrofolate. Tetrahydrofolate + 2 NAD+ <=> Folate + 2 NADH + 2 H+ (R00937, EC 1.5.1.3). Catalysed by dihydrofolate reductase: HU752_030905.
- Folate => Tetrahydrofolate. Tetrahydrofolate + 2 NADP+ <=> Folate + 2 NADPH + 2 H+ (R00940, EC 1.5.1.3). Catalysed by dihydrofolate reductase: HU752_030905.
- Folate <=> Dihydrofolate. Dihydrofolate + NAD+ <=> Folate + NADH + H+ (R02235, EC 1.5.1.3). Catalysed by dihydrofolate reductase: HU752_030905.
- Folate <=> Dihydrofolate. Dihydrofolate + NADP+ <=> Folate + NADPH + H+ (R02236, EC 1.5.1.3). Catalysed by dihydrofolate reductase: HU752_030905.

[Other genes on the map]
- gcvP (HU752_007250): aminomethyl-transferring glycine dehydrogenase [K00281; EC 1.4.4.2]
- gcvP (HU752_031195): aminomethyl-transferring glycine dehydrogenase [K00281; EC 1.4.4.2]
- lpdA (HU752_000875): dihydrolipoyl dehydrogenase [K00382; EC 1.8.1.4]
- lpdA (HU752_021235): dihydrolipoyl dehydrogenase [K00382; EC 1.8.1.4]
- lpdA (HU752_025285): dihydrolipoyl dehydrogenase [K00382; EC 1.8.1.4]
- gcvH (HU752_007255): glycine cleavage system protein GcvH [K02437]
- gcvH (HU752_031205): glycine cleavage system protein GcvH [K02437]

Name of this pathway: One carbon pool by folate - Pseudomonas vanderleydeniana
KEGG pathway pvw00670
Class: Metabolism > Metabolism of cofactors and vitamins

[Modules complete in this genome]
- Tetrahydrofolate biosynthesis, GTP => THF (M00126)
- Methionine degradation (M00035)
- Cysteine biosynthesis, homocysteine + serine => cysteine (M00338)
- Betaine biosynthesis, choline => betaine (M00555)
- Glycine cleavage system (M00621)
